MapMan bin: Lipid metabolism > lipid A biosynthesis > UDP-3-O-acyl N-acetylglucosamine deacetylase (LpxC)
Species: Tripterygium wilfordii
Database: MapMan bin assignment (PLAZA 5.0)
Identifier: 5.6.2
Parent bin: Lipid metabolism > lipid A biosynthesis

Genes assigned to this bin (1):
- TWI74G1561
